Detoxification

Organism: Salvia hispanica
Source: Plant Reactome R-SHI-9613003

Inferred computationally, by protein orthology, from the curated rice pathway; names of forms and residue numbers follow that pathway's proteins.

Parent pathway: Metabolism and regulation
Sub-pathways:
- Reactive oxygen species (ROS) homeostasis

Members (sub-pathways included) (9): g11728, g12258, g15698, g24064, g29284, g44098, g47288, g7810, g9766
Oryza sativa Japonica Group genes: RBOHE, RBOHF